Clusters of the STRING functional association network
Organism: Methanospirillum hungatei JF-1
Each line gives the genes, then the name.

MHUN_RS16205, MHUN_RS16210, MHUN_RS16215, MHUN_RS16220, MHUN_RS16230 -> Mixed, incl. ACP-like superfamily, and Acyl-CoA reductase (LuxC)
MHUN_RS16460, MHUN_RS16470, MHUN_RS16475, MHUN_RS16485, MHUN_RS16495 -> Mixed, incl. ACP-like superfamily, and Acyl-CoA reductase (LuxC)
MHUN_RS03255, cgi121, MHUN_RS14980, MHUN_RS14995, MHUN_RS16200, acpS -> Fatty acid biosynthetic process, and EKC/KEOPS complex
MHUN_RS02910, trpB, MHUN_RS02920, MHUN_RS02925, MHUN_RS02930, MHUN_RS02935, MHUN_RS02940 -> Mixed, incl. NAD kinase, and Amino acid permease
MHUN_RS13215, MHUN_RS13225, MHUN_RS14760, MHUN_RS14780, queE, queC, MHUN_RS14795, MHUN_RS14800, taw1, MHUN_RS15045, MHUN_RS15050, MHUN_RS15055, MHUN_RS15060 -> Mixed, incl. Queuosine metabolic process, and Radical SAM superfamily
MHUN_RS14780, queE, queC, MHUN_RS14795, MHUN_RS14800 -> Queuosine metabolic process, and Serine aminopeptidase, S33
ppk, MHUN_RS04690, MHUN_RS05340, MHUN_RS05345, MHUN_RS05350, MHUN_RS05355, MHUN_RS05360, ppk-2, MHUN_RS08630, MHUN_RS11810, MHUN_RS11820, comE, MHUN_RS15555, MHUN_RS15560, MHUN_RS15565, MHUN_RS15570, MHUN_RS15575, pstA, pstB, phoU, MHUN_RS15595, MHUN_RS15605, MHUN_RS17880, MHUN_RS17885, MHUN_RS15625 -> Mixed, incl. Phosphate ion transport, and PhoU-like domain superfamily
ppk, MHUN_RS04690, MHUN_RS05340, MHUN_RS05345, MHUN_RS05350, MHUN_RS05355, MHUN_RS05360, ppk-2, MHUN_RS08630, pstA, pstB, phoU, MHUN_RS15595, MHUN_RS15605, MHUN_RS17880, MHUN_RS17885, MHUN_RS15625 -> Mixed, incl. Phosphate ion transport, and PhoU-like domain superfamily
ppk, MHUN_RS04690, ppk-2, MHUN_RS08630, pstA, pstB, phoU, MHUN_RS15595, MHUN_RS15605, MHUN_RS17880, MHUN_RS17885, MHUN_RS15625 -> Mixed, incl. Phosphate ion transmembrane transport, and HD domain
MHUN_RS08630, pstA, pstB, phoU, MHUN_RS15595 -> Phosphate ion transmembrane transport
ppk, ppk-2, MHUN_RS17880, MHUN_RS17885, MHUN_RS15625 -> HD domain, and PLD-like domain
MHUN_RS05340, MHUN_RS05345, MHUN_RS05350, MHUN_RS05355, MHUN_RS05360 -> Phosphate transporter, and Protein of unknown function DUF47
comE, MHUN_RS15555, MHUN_RS15565, MHUN_RS15570, MHUN_RS15575 -> Coenzyme M metabolic process, and Hydrogenase maturation factor HypB
MHUN_RS18915, MHUN_RS03805, MHUN_RS17500, MHUN_RS07855, MHUN_RS07860, MHUN_RS07865, MHUN_RS07870, MHUN_RS07875, MHUN_RS14230, MHUN_RS14235, MHUN_RS14240, hycI, MHUN_RS14250 -> Mixed, incl. Von Willebrand factor, type A, and PPM-type phosphatase-like domain superfamily
MHUN_RS14230, MHUN_RS14235, MHUN_RS14240, hycI, MHUN_RS14250 -> Mixed, incl. Peptidase A31 family, and Serine/threonine phosphatases, family 2C, catalytic domain
MHUN_RS17500, MHUN_RS07855, MHUN_RS07860, MHUN_RS07865, MHUN_RS07870, MHUN_RS07875 -> Mixed, incl. HDIG domain, and Protein kinase domain
MHUN_RS02690, MHUN_RS02695, MHUN_RS02700, MHUN_RS02705, MHUN_RS02710, MHUN_RS08430, MHUN_RS08435, MHUN_RS08440, MHUN_RS08450, MHUN_RS08465 -> Mixed, incl. UMP kinase activity, and Carbohydrate transport
MHUN_RS08430, MHUN_RS08435, MHUN_RS08440, MHUN_RS08450, MHUN_RS08465 -> Mixed, incl. Suppression of apoptosis, and Nucleic acid-binding, OB-fold
MHUN_RS02690, MHUN_RS02695, MHUN_RS02700, MHUN_RS02705, MHUN_RS02710 -> Mixed, incl. UMP kinase activity, and Carbohydrate transport
MHUN_RS00320, MHUN_RS00325, MHUN_RS02810, MHUN_RS02815, MHUN_RS03315, MHUN_RS08495, MHUN_RS08560, MHUN_RS09075, MHUN_RS11395, MHUN_RS13220, MHUN_RS13890, MHUN_RS14255, MHUN_RS14260, MHUN_RS14265, MHUN_RS14270, MHUN_RS14280, MHUN_RS14285, MHUN_RS14290, MHUN_RS14295, MHUN_RS15630, MHUN_RS15650, MHUN_RS16550, MHUN_RS16555, npdG, MHUN_RS16565, secD, secF, MHUN_RS16580, MHUN_RS16585, MHUN_RS16590, rtcB, MHUN_RS16600, MHUN_RS16605, MHUN_RS16610, MHUN_RS16615, MHUN_RS16620, MHUN_RS16625, MHUN_RS16630, MHUN_RS17970, MHUN_RS17975 -> Mixed, incl. NADPH-dependent FMN reductase-like, and Response to starvation
MHUN_RS00320, MHUN_RS00325, MHUN_RS03315, MHUN_RS08495, MHUN_RS08560, MHUN_RS09075, MHUN_RS11395, MHUN_RS13220, MHUN_RS13890, MHUN_RS14255, MHUN_RS14260, MHUN_RS14265, MHUN_RS14270, MHUN_RS14280, MHUN_RS14285, MHUN_RS14290, MHUN_RS14295, MHUN_RS15630, MHUN_RS15650, MHUN_RS17970, MHUN_RS17975 -> Mixed, incl. NADPH-dependent FMN reductase-like, and Response to starvation
MHUN_RS00320, MHUN_RS00325, MHUN_RS03315, MHUN_RS08495, MHUN_RS08560, MHUN_RS09075, MHUN_RS11395, MHUN_RS13220, MHUN_RS13890, MHUN_RS14295, MHUN_RS15630, MHUN_RS15650, MHUN_RS17970, MHUN_RS17975 -> NADPH-dependent FMN reductase-like, and Response to starvation
MHUN_RS00320, MHUN_RS00325, MHUN_RS09075, MHUN_RS11395, MHUN_RS13220, MHUN_RS15650, MHUN_RS17970, MHUN_RS17975 -> Mixed, incl. Response to starvation, and PAC2 family
MHUN_RS14255, MHUN_RS14260, MHUN_RS14265, MHUN_RS14270, MHUN_RS14280, MHUN_RS14285 -> Mixed, incl. NADPH-dependent FMN reductase, and Desulfoferrodoxin, N-terminal domain
MHUN_RS16550, MHUN_RS16555, npdG, MHUN_RS16565, secD, secF, MHUN_RS16580, MHUN_RS16585, MHUN_RS16590, rtcB, MHUN_RS16600, MHUN_RS16605, MHUN_RS16610, MHUN_RS16615, MHUN_RS16620, MHUN_RS16625, MHUN_RS16630 -> Mixed, incl. Protein export membrane protein, and ABC transporters
MHUN_RS16585, MHUN_RS16590, rtcB, MHUN_RS16600, MHUN_RS16605, MHUN_RS16610, MHUN_RS16615, MHUN_RS16620, MHUN_RS16625, MHUN_RS16630 -> Mixed, incl. Calcium ion binding, and RNA ligase activity
MHUN_RS16610, MHUN_RS16615, MHUN_RS16620, MHUN_RS16625, MHUN_RS16630 -> Mixed, incl. Biotin metabolism, and Sulfur compound transport
MHUN_RS16550, MHUN_RS16555, npdG, MHUN_RS16565, secD, secF -> Mixed, incl. Protein export membrane protein, and Thioredoxin
MHUN_RS00185, MHUN_RS00195, MHUN_RS00200, MHUN_RS00205, MHUN_RS00210, MHUN_RS16960, MHUN_RS01245, MHUN_RS01520, MHUN_RS01525, MHUN_RS01530, MHUN_RS02430, feoB, arsB, MHUN_RS04570, MHUN_RS04575, MHUN_RS05130, MHUN_RS05615, MHUN_RS06325, MHUN_RS06900, MHUN_RS07035, MHUN_RS07040, MHUN_RS07045, MHUN_RS07050, MHUN_RS07060, MHUN_RS07065, MHUN_RS17385, MHUN_RS07075, MHUN_RS07575, MHUN_RS07580, MHUN_RS07585, MHUN_RS08225, MHUN_RS08565, MHUN_RS08585, MHUN_RS08590, MHUN_RS08595, MHUN_RS08600, csa3, MHUN_RS10810, MHUN_RS10815, MHUN_RS10820, MHUN_RS10825, MHUN_RS10830, MHUN_RS10835, MHUN_RS10840, MHUN_RS10845, MHUN_RS12815, MHUN_RS12820, MHUN_RS12985 -> Mixed, incl. Winged helix-like DNA-binding domain superfamily, and Metal ion transport
MHUN_RS01245, MHUN_RS01520, MHUN_RS01525, MHUN_RS01530, MHUN_RS02430, feoB, arsB, MHUN_RS04570, MHUN_RS04575, MHUN_RS05130, MHUN_RS05615, MHUN_RS06325, MHUN_RS06900, MHUN_RS07035, MHUN_RS07040, MHUN_RS07045, MHUN_RS07050, MHUN_RS07060, MHUN_RS07065, MHUN_RS17385, MHUN_RS07075, MHUN_RS07575, MHUN_RS07580, MHUN_RS07585, MHUN_RS08225, MHUN_RS08565, MHUN_RS08585, MHUN_RS08590, MHUN_RS08595, MHUN_RS08600, csa3, MHUN_RS10810, MHUN_RS10815, MHUN_RS10820, MHUN_RS10825, MHUN_RS10830, MHUN_RS10835, MHUN_RS10840, MHUN_RS10845, MHUN_RS12815, MHUN_RS12820, MHUN_RS12985 -> Mixed, incl. Winged helix-like DNA-binding domain superfamily, and Metal ion transport
MHUN_RS01245, MHUN_RS01520, MHUN_RS01525, MHUN_RS01530, MHUN_RS02430, feoB, arsB, MHUN_RS04570, MHUN_RS04575, MHUN_RS05130, MHUN_RS05615, MHUN_RS06325, MHUN_RS06900, MHUN_RS07035, MHUN_RS07040, MHUN_RS07045, MHUN_RS07050, MHUN_RS07060, MHUN_RS07065, MHUN_RS17385, MHUN_RS07075, MHUN_RS07575, MHUN_RS07580, MHUN_RS07585, MHUN_RS08225, csa3, MHUN_RS10810, MHUN_RS10815, MHUN_RS10820, MHUN_RS10825, MHUN_RS10830, MHUN_RS10835, MHUN_RS10840, MHUN_RS10845, MHUN_RS12815, MHUN_RS12820, MHUN_RS12985 -> Mixed, incl. DNA-binding transcription factor activity, and Metal ion transport
MHUN_RS01520, MHUN_RS01525, MHUN_RS01530, MHUN_RS02430, feoB, MHUN_RS06900, MHUN_RS07035, MHUN_RS07040, MHUN_RS07045, MHUN_RS07050, MHUN_RS07060, MHUN_RS07065, MHUN_RS17385, MHUN_RS10810, MHUN_RS10815, MHUN_RS10820, MHUN_RS10825, MHUN_RS10830, MHUN_RS10835, MHUN_RS10840, MHUN_RS10845 -> Mixed, incl. Helix-turn-helix diphteria tox regulatory element, and Zinc ion transport
MHUN_RS01520, MHUN_RS01525, MHUN_RS01530, MHUN_RS02430, feoB, MHUN_RS06900, MHUN_RS10810, MHUN_RS10815, MHUN_RS10820, MHUN_RS10825, MHUN_RS10830, MHUN_RS10835, MHUN_RS10840, MHUN_RS10845 -> Mixed, incl. Zinc ion transport, and ABC transporter, TroCD-like
MHUN_RS01520, MHUN_RS01525, MHUN_RS01530, MHUN_RS10830, MHUN_RS10835, MHUN_RS10840, MHUN_RS10845 -> Mixed, incl. Zinc ion transport, and ABC transporter, TroCD-like
MHUN_RS07045, MHUN_RS07050, feoB, MHUN_RS07060, MHUN_RS17385 -> Ferrous iron transporter FeoA domain, and Ferrous iron transport protein B
MHUN_RS01245, arsB, MHUN_RS04570, MHUN_RS04575, MHUN_RS05130, MHUN_RS05615, MHUN_RS06325, MHUN_RS07075, MHUN_RS07575, MHUN_RS07580, MHUN_RS07585, MHUN_RS08225, csa3, MHUN_RS12815, MHUN_RS12820, MHUN_RS12985 -> Mixed, incl. MarR-type HTH domain, and Modulation by Mtb of host immune system
arsB, MHUN_RS04570, MHUN_RS04575, MHUN_RS12815, MHUN_RS12820, MHUN_RS12985 -> Mixed, incl. Rhodanese-like domain, and Suppression of apoptosis
MHUN_RS01245, MHUN_RS07075, MHUN_RS07575, MHUN_RS07580, MHUN_RS07585, MHUN_RS08225 -> Mixed, incl. Helix_turn_helix multiple antibiotic resistance protein, and Acetyltransferase (GNAT) domain
MHUN_RS08565, MHUN_RS08585, MHUN_RS08590, MHUN_RS08595, MHUN_RS08600 -> Mixed, incl. Flavodoxin, and 4Fe-4S single cluster domain
MHUN_RS00195, MHUN_RS00200, MHUN_RS00205, MHUN_RS00210, MHUN_RS16960 -> Mixed, incl. DUF34/NIF3 superfamily, and Mechanosensitive ion channel activity
